Organism: Brassica rapa. Proteins placed by automatic annotation (unreviewed entries).

Sub-pathway: isopentenyl diphosphate from (R)-mevalonate
Step 1 of 3: mevalonate kinase (EC 2.7.1.36). Genes: Bra020589 (M4DVP5), Bra036630 (M4F6C1), BRAPAZ1V2_A09P05280.2 (A0A3P5XV56), BRAPAZ1V2_A02P46900.2 (A0A8D9HAF6)
  (R)-mevalonate + ATP = (R)-5-phosphomevalonate + ADP + H(+) [RHEA:17065]

Not placed at a step:
Other members. Genes: Bra008754 (M4CX07), Bra035519 (M4F369), BRAPAZ1V2_A08P10770.2 (A0A3P6BDY9), BRAPAZ1V2_A10P25080.2 (A0A8D9MIC7)

Pathway: isopentenyl diphosphate biosynthesis via mevalonate pathway (isoprenoid biosynthesis) in Brassica rapa.
